(S)-3-hydroxy-3-methylglutaryl-CoA degradation in Acrocephalus arundinaceus

Class: Metabolic intermediate metabolism. Proteins placed by automatic annotation (unreviewed entries).

Sub-pathway: acetoacetate from (S)-3-hydroxy-3-methylglutaryl-CoA
Step 1 of 1: hydroxymethylglutaryl-CoA lyase (EC 4.1.3.4). Genes: Hmgcll1 (ACRARU_R05212, A0A7K7PF23), Hmgcl (ACRARU_R10043, A0A7K7Q367)
  (3S)-3-hydroxy-3-methylglutaryl-CoA = acetoacetate + acetyl-CoA [RHEA:24404]
